Organism: Brugia timori. Proteins placed by automatic annotation (unreviewed entries).

Sub-pathway: CDP-diacylglycerol from sn-glycerol 3-phosphate
Step 3 of 3: phosphatidate cytidylyltransferase (EC 2.7.7.41). Genes: BTMF_LOCUS11462 (A0A0R3R0C6)
  a 1,2-diacyl-sn-glycero-3-phosphate + CTP + H(+) = a CDP-1,2-diacyl-sn-glycerol + diphosphate [RHEA:16229]

Not placed at a step:
Other members. Genes: BTMF_LOCUS12300 (A0A0R3R2R4)

Pathway: CDP-diacylglycerol biosynthesis (phospholipid metabolism) in Brugia timori.
